(S)-3-hydroxy-3-methylglutaryl-CoA degradation in Chlorocebus sabaeus

Class: Metabolic intermediate metabolism. Proteins placed by automatic annotation (unreviewed entries).

Sub-pathway: acetoacetate from (S)-3-hydroxy-3-methylglutaryl-CoA
Step 1 of 1: hydroxymethylglutaryl-CoA lyase (EC 4.1.3.4). Genes: ENSCSAG00000013243.1 (A0A0D9RLC5), ENSCSAG00000000934.1 (A0A0D9S885)
  (3S)-3-hydroxy-3-methylglutaryl-CoA = acetoacetate + acetyl-CoA [RHEA:24404]
